# Phytohormone action > signalling peptides > CRP (cysteine-rich-peptide) category > EPF/EPFL-peptide activity

Organism: Oryza brachyantha
Source: MapMan bin assignment (PLAZA 5.0)

Phytohormone action > signalling peptides > CRP (cysteine-rich-peptide) category > EPF/EPFL-peptide activity > EPF/EPFL-precursor polypeptide (11):
LOC102701739, LOC102710925, LOC102714364, LOC102722627, LOC121055210, OB02G40000, OB03G14690, OB04G33600, OB05G27710, OB08G25710, OB12G26500

Phytohormone action > signalling peptides > CRP (cysteine-rich-peptide) category > EPF/EPFL-peptide activity > ERF-peptide receptor (ER) (3):
LOC102705924, OB06G16070, LOC102719363

Phytohormone action > signalling peptides > CRP (cysteine-rich-peptide) category > EPF/EPFL-peptide activity > EPF-peptide receptor (TMM) (1):
LOC102716369

Identifier: 11.10.2.3
Parent bin: Phytohormone action > signalling peptides > CRP (cysteine-rich-peptide) category
Child terms with annotated genes: Phytohormone action > signalling peptides > CRP (cysteine-rich-peptide) category > EPF/EPFL-peptide activity > EPF/EPFL-precursor polypeptide (11); Phytohormone action > signalling peptides > CRP (cysteine-rich-peptide) category > EPF/EPFL-peptide activity > ERF-peptide receptor (ER) (3); Phytohormone action > signalling peptides > CRP (cysteine-rich-peptide) category > EPF/EPFL-peptide activity > EPF-peptide receptor (TMM) (1)
